MapMan bin: Photosynthesis > photophosphorylation > chlororespiration > NADH dehydrogenase-like (NDH) complex > assembly and maintenance > Cpn60 chaperonin heterodimer
Species: Cardamine hirsuta
Database: MapMan bin assignment (PLAZA 5.0)
Identifier: 1.1.8.1.6.2
Parent bin: Photosynthesis > photophosphorylation > chlororespiration > NADH dehydrogenase-like (NDH) complex > assembly and maintenance
Child terms with annotated genes: Photosynthesis > photophosphorylation > chlororespiration > NADH dehydrogenase-like (NDH) complex > assembly and maintenance > Cpn60 chaperonin heterodimer > subunit alpha (2); Photosynthesis > photophosphorylation > chlororespiration > NADH dehydrogenase-like (NDH) complex > assembly and maintenance > Cpn60 chaperonin heterodimer > subunit beta (3)

Photosynthesis > photophosphorylation > chlororespiration > NADH dehydrogenase-like (NDH) complex > assembly and maintenance > Cpn60 chaperonin heterodimer > subunit alpha (2):
CARHR194180, CARHR120720

Photosynthesis > photophosphorylation > chlororespiration > NADH dehydrogenase-like (NDH) complex > assembly and maintenance > Cpn60 chaperonin heterodimer > subunit beta (3):
- CARHR025680
- CARHR045160
- CARHR270140
